EMBL GEMs Glycomyces harbinensis CGMCC 4 3516, a genome-scale metabolic model of Glycomyces harbinensis CGMCC 4 3516: subsystems with one or two reactions
The model file names no subsystems; reactions are grouped by the subsystem or pathway that their identifiers have in BiGG, VMH, KEGG or MetaCyc, so a group may be only a fragment of its pathway.

- CoA + 3-Oxoadipyl-CoA → Acetyl-CoA + Succinyl-CoA in the cytosol. 3-oxoadipyl-CoA thiolase (EC 2.3.1.174), encoded by WP_091033681.1.
Subsystem: Benzoate degradation

- N-Acetyl-D-glucosamine 6-phosphate ⇌ N-Acetyl-D-glucosamine 1-phosphate in the cytosol. Phosphoacetylglucosamine mutase (EC 5.4.2.3), encoded by WP_091031526.1.
Subsystem: Aminosugars metabolism

- ATP + CoA + Propionate (n-C3:0) → AMP + Propanoyl-CoA + Diphosphate in the cytosol. Acetyl-CoA synthase (propionate) (EC 6.2.1.17), encoded by WP_091031839.1 or WP_091040147.1.
- ATP + Bicarbonate + Propanoyl-CoA → ADP + H+ + (S)-Methylmalonyl-CoA + Phosphate in the cytosol. Propionyl-CoA carboxylase (EC 6.4.1.3), encoded by WP_091037295.1.
Subsystem: Propanoate metabolism

- AMP + Inorganic triphosphate ⇌ ADP + Diphosphate in the cytosol. Adenylate kinase (Inorganic triphosphate) (EC 2.7.4.3), encoded by WP_091040351.1.
- ATP + Ammonium + UTP → ADP + CTP + 2 H+ + Phosphate in the cytosol. CTP synthase  NH3 (EC 6.3.4.2), encoded by WP_091038326.1.
Subsystem: Nucleotide Metabolism

- DAMP + DATP ⇌ 2 DADP in the cytosol. Adenylate kinase (d form), encoded by WP_091040351.1.
- ATP + H+ + Sulfate → Adenosine 5'-phosphosulfate + Diphosphate in the cytosol. Sulfate adenylyltransferase (EC 2.7.7.4), encoded by WP_091030770.1 and WP_091030774.1.
Subsystem: Nucleotides

- Adenosine + GTP → AMP + GDP + H+ in the cytosol. Adenosine kinase, encoded by WP_091031196.1.
- Adenosine + DGTP → AMP + DGDP + H+ in the cytosol. Adenosine kinase, encoded by WP_091031196.1.
Subsystem: Purine synthesis

- 5-amino-1-(5-phospho-D-ribosyl)imidazole + 2 H+ → 4-Amino-5-hydroxymethyl-2-methylpyrimidine + Glycolaldehyde + Phosphate in the cytosol. 4 amino 5 hydroxymethyl 2 methylpyrimidine synthetase, encoded by WP_091030721.1.
- H2O + Thiamin → 4-Amino-5-hydroxymethyl-2-methylpyrimidine + 4-Methyl-5-(2-hydroxyethyl)-thiazole + H+ in the cytosol. Thiaminase (EC 3.5.99.2), no gene assigned.
Subsystem: Thiamine metabolism

- 5-amino-1-(5-phospho-D-ribosyl)imidazole + H2O → 4-Amino-5-hydroxymethyl-2-methylpyrimidine + Glycolaldehyde + 0.5 O2 + Phosphate in the cytosol. 4 amino 5 hydroxymethyl 2 methylpyrimidine synthetase, encoded by WP_091030721.1.
- Dethiobiotin + 2 Sulfur → Biotin + H+ + Hydrogen sulfide in the cytosol. Biotin synthase (EC 2.8.1.6), encoded by WP_091038375.1.
Subsystem: Coenzymes and prosthetic groups

- 5-amino-1-(5-phospho-D-ribosyl)imidazole + CO2 ⇌ 5-amino-1-(5-phospho-D-ribosyl)imidazole-4-carboxylate + H+ in the cytosol. Phosphoribosylaminoimidazole carboxylase (EC 4.1.1.21), encoded by (WP_091032673.1 and WP_091037824.1) or (WP_091037824.1 and WP_091037826.1).
Subsystem: IMP Biosynthesis

- D-Glyceraldehyde + H+ + NADPH → Glycerol + NADP+ in the cytosol. Alcohol dehydrogenase  glycerol  NADP (EC 1.1.1.72), encoded by WP_091027381.1 or WP_091038105.1.
- D-Glyceraldehyde + H2O + NAD+ → (R)-Glycerate + 2 H+ + NADH in the cytosol. D-Glyceraldehyde dehydrogenase (EC 1.2.1.3), encoded by WP_091032119.1 or WP_091037269.1.
Subsystem: Glycerolipid metabolism

- 2-Demethylmenaquinone 8 + S-Adenosyl-L-methionine + H+ → S-Adenosyl-L-homocysteine + Menaquinol 8 in the cytosol. S-adenosylmethione:2-demthylmenaquinone methyltransferase (menaquinone 8), encoded by WP_091037719.1.
Subsystem: Ubiquinone Biosynthesis

- ATP [cytosol] + H2O [cytosol] + L-Arginine [extracellular space] → ADP [cytosol] + L-Arginine [cytosol] + H+ [cytosol] + Phosphate [cytosol]. L-arginine transport via ABC system (EC 3.6.3.21), encoded by WP_091027361.1 and WP_091028383.1 and WP_091040238.1.
Subsystem: ATP-driven transport

- L-Aspartate + H+ → L-Alanine + CO2 in the cytosol. Aspartate 4-decarboxylase (EC 4.1.1.12), encoded by WP_091039145.1.
- Pyruvate + L-Serine ⇌ L-Alanine + Hydroxypyruvate in the cytosol. Serine-pyruvate aminotransferase (EC 2.6.1.51), no gene assigned.
Subsystem: Alanine, aspartate and glutamate metabolism

- Betaine aldehyde + H2O + NAD+ → Glycine betaine + 2 H+ + NADH in the cytosol. Betaine-aldehyde dehydrogenase (EC 1.2.1.8), encoded by WP_091032123.1 or WP_091035274.1.
- Glycine + H+ + Lipoylprotein → CO2 + S Aminomethyldihydrolipoylprotein in the cytosol. Glycine-cleavage complex (EC 1.4.4.2), encoded by WP_091027645.1.
Subsystem: Glycine, serine and threonine metabolism

- Betaine aldehyde + H2O + NADP+ → Glycine betaine + 2 H+ + NADPH in the cytosol. Betaine-aldehyde dehydrogenase (EC 1.2.1.8), encoded by WP_091032123.1 or WP_091035274.1.
Subsystem: Alternate Carbon and Nitrogen source, Amines and Polyamines Metabolism

- H2O + Cellobiose → 2 D-Glucose in the cytosol. Beta-glucosidase (EC 3.2.1.74), encoded by WP_091030075.1 or WP_091039382.1.
- H2O + Maltose → 2 D-Glucose in the cytosol. Alpha glucosidase (EC 3.2.1.20), encoded by WP_091037212.1.
Subsystem: Starch and sucrose metabolism

- NAD+ + R R 2 3 Butanediol ⇌ H+ + NADH + R Acetoin in the cytosol. R R  butanediol dehydrogenase (EC 1.1.1.4), encoded by WP_091040511.1.
- CO2 + H2O ⇌ H+ + Bicarbonate in the cytosol. HCO3 equilibration reaction (EC 4.2.1.1), encoded by WP_091029854.1 (can also be spontaneous).
Subsystem: Butanoate metabolism

- CTP + H+ + H2O → Ammonium + UTP in the cytosol. DCTP deaminase (EC 3.5.4.13), encoded by WP_091033075.1.
Subsystem: Pyrimidine metabolism

- 2-Dehydro-3-deoxy-D-gluconate [extracellular space] + H+ [extracellular space] ⇌ 2-Dehydro-3-deoxy-D-gluconate [cytosol] + H+ [cytosol]. 2-dehydro-3-deoxy-D-gluconate transport via proton symport, reversible, no gene assigned.
- H+ [extracellular space] + D-Sorbitol [extracellular space] → H+ [cytosol] + D-Sorbitol [cytosol]. D sorbitol transport in via proton symport, no gene assigned.
Subsystem: Secondary transporters

- Dihydroneopterin → Glycolaldehyde + 2 Amino 4 hydroxy 6 hydroxymethyl 7 8 dihydropteridine in the cytosol. Dihydroneopterin aldolase, no gene assigned.
Subsystem: Folate biosynthesis

- (S)-Dihydroorotate + Menaquinone 6 ⇌ Orotate + Menaquinol 6 in the cytosol. DHORD3 (EC 1.3.3.1), encoded by WP_091034870.1.
Subsystem: UTP/CTP de novo Synthesis

- GTP + 3 H2O → Formate + 2 H+ + Diphosphate + 2 5 Diamino 6 hydroxy 4 5 phosphoribosylamino pyrimidine in the cytosol. GTP cyclohydrolase II, encoded by WP_091034506.1.
- H+ + H2O + 2 5 Diamino 6 hydroxy 4 5 phosphoribosylamino pyrimidine → 5-Amino-6-(5'-phosphoribosylamino)uracil + Ammonium in the cytosol. Diaminohydroxyphosphoribosylaminopyrimidine deaminase, encoded by WP_091031009.1.
Subsystem: Riboflavin metabolism

- Formate + NAD+ → CO2 + NADH in the cytosol. Formate dehydrogenase (EC 1.2.1.2), encoded by WP_091038481.1 and WP_091039975.1.
Subsystem: Methane metabolism

- 2 Flavodoxin reduced + H+ + NADH + 2 NADP+ ⇌ 2 Flavodoxin semi oxidized + NAD+ + 2 NADPH in the cytosol. Flavodoxin : nadp reductase, no gene assigned.
- FADH2 + Ubiquinone → FAD + Ubiquinol in the cytosol. Succinate dehydrogenase cytochrome b, encoded by WP_091030080.1.
Subsystem: Energy Metabolism

- NADP+ + Reduced ferredoxin ⇌ H+ + NADPH + Oxidized ferredoxin in the cytosol. FRDO (EC 1.18.1.2), encoded by WP_091037794.1 and WP_091038040.1.
Subsystem: Respiratory chain

- 5,6,7,8-Tetrahydrofolate + S Aminomethyldihydrolipoylprotein → 5,10-Methylenetetrahydrofolate + Ammonium + Dihydrolipolprotein in the cytosol. Glycine cleavage complex (EC 2.1.2.10), encoded by WP_091029784.1.
Subsystem: One carbon pool by folate

- ATP + (R)-Glycerate → 3-Phospho-D-glycerate + ADP + H+ in the cytosol. Glycerate kinase (EC 2.7.1.31), encoded by WP_091031192.1.
- Glyoxylate + H+ + NADH → Glycolate + NAD+ in the cytosol. Glycolate dehydrogenase (NAD) (EC 1.1.1.79), encoded by WP_091027981.1.
Subsystem: Glyoxylate Metabolism

- 2-Hydroxyhepta-2-4-dienedioate ⇌ 2-Oxohept-3-ene-1,7-dioate in the cytosol. 2-hydroxyhepta-2,4-diene-1,7-dioate isomerase, encoded by WP_091029872.1.
- H2O + 2-Oxohept-3-ene-1,7-dioate → 2,4-Dihydroxyhept-2-enedioate in the cytosol. 2-oxo-hept-3-ene-1,7-dioate hydratase (EC 4.2.1.-), encoded by WP_091027393.1.
Subsystem: Tyrosine metabolism

- Acetyl-CoA + 20 H+ + 7 Malonyl-CoA + 14 NADPH → 7 CO2 + 8 CoA + 6 H2O + Hexadecanoate (n-C16:0) + 14 NADP+ in the cytosol. B-ketoacyl synthetase (palmitate, n-C16:0) (EC 2.3.1.85), encoded by WP_091029029.1 and WP_091038180.1.
Subsystem: Fatty acid elongation

- Potassium [cytosol] + H+ [extracellular space] → H+ [cytosol] + Potassium [extracellular space]. Potassium transport out via proton antiport, encoded by WP_091036085.1 or WP_091036089.1 or WP_091036094.1 or WP_091036106.1 or WP_091040659.1.
- Nitrite [cytosol] → Nitrite [extracellular space]. Nitrite transport, extracellular, encoded by WP_091040302.1.
Subsystem: Channel-type facilitator

- H2O + Laminaribiose → 2 D-Glucose in the cytosol. Laminaribiase, encoded by WP_091030075.1 or WP_091039382.1.
- 14 H2O + Laminarin (n=30 repeat units, beta -1,3 glc) → 15 Laminaribiose in the extracellular space. Laminarinase (extracellular), encoded by WP_091028214.1.
Subsystem: Laminarine Metabolism

- D-Glucose 6-phosphate → 1D-myo-Inositol 1-phosphate in the cytosol. Myo Inositol 1 phosphate synthase (EC 5.5.1.4), encoded by WP_091033221.1.
Subsystem: Inositol phosphate metabolism

- CoA + NAD+ + Propanal ⇌ H+ + NADH + Propanoyl-CoA in the cytosol. Methylmalonate-semialdehyde dehydrogenase (propanol) (EC 1.2.1.87), no gene assigned.
Subsystem: 1 2 Propanediol Catabolism

- CoA + Malonate semialdehyde + NAD+ → Acetyl-CoA + CO2 + NADH in the cytosol. Methylmalonate-semialdehyde dehydrogenase (malonic semialdehyde) (EC 1.2.1.27), no gene assigned.
Subsystem: Inositol Metabolism

- NAD+ + D-Mannitol → D-Fructose + H+ + NADH in the cytosol. Mannitol dehydrogenase (fructose) (EC 1.1.1.67), encoded by WP_091031381.1.
- NAD+ + D-Mannitol ⇌ H+ + D-Mannose + NADH in the cytosol. Mannitol dehydrogenase (EC 1.1.1.255), encoded by WP_091031381.1.
Subsystem: Mannitol Metabolism

- ATP + Deamino-NAD+ + L-Glutamine + H2O → AMP + L-Glutamate + H+ + NAD+ + Diphosphate in the cytosol. Nicotinate-mononucleotide adenylyltransferase (EC 6.3.5.1), encoded by WP_091031223.1.
- Phosphate + N Ribosylnicotinamide C11H15N2O5 ⇌ H+ + Nicotinamide + Alpha-D-Ribose 1-phosphate in the cytosol. Purine nucleoside phosphorylase (EC 2.4.2.1), encoded by WP_091037306.1.
Subsystem: NAD Metabolism

- H+ + Nicotinate + 5-Phospho-alpha-D-ribose 1-diphosphate → Nicotinate D-ribonucleotide + Diphosphate in the cytosol. NAPRTase (EC 2.4.2.11), encoded by WP_091040066.1.
Subsystem: Nicotinate and nicotinamide metabolism

- ATP + IDP → ADP + ITP in the cytosol. Nucleoside diphosphate kinase  ATPIDP (EC 2.7.4.6), encoded by WP_091039774.1.
Subsystem: Purine metabolism

- H+ + Ammonia ⇌ Ammonium in the cytosol. Ammomnium proton dissociation, spontaneous (no gene).
Subsystem: Other

- ATP + H2O → ADP + H+ + Phosphate in the cytosol. Nucleoside-triphosphatase (ATP) (EC 3.6.4.9), encoded by WP_091029748.1 or WP_091032772.1 or WP_091037151.1.
- ATP + H2O → ADP + H+ + Phosphate in the cytosol. ATP maintenance requirement (EC 3.6.1.15, 3.6.1.3, 3.6.1.5), spontaneous (no gene).
Subsystem: Biomass and maintenance functions

- H+ + Pyruvate + Lipoamide → CO2 + S-Acetyldihydrolipoamide in the cytosol. Pyruvate dehydrogenase (lipoamide) (EC 1.2.4.1), encoded by WP_091035504.1 or (WP_091040401.1 and WP_091040402.1).
- CoA + S-Acetyldihydrolipoamide ⇌ Acetyl-CoA + Dihydrolipoamide in the cytosol. Pyruvate dehydrogenase (dihydrolipoamide) reversible (EC 2.3.1.12), no gene assigned.
Subsystem: Gluconeogenesis

- ATP + Diphosphate → ADP + Inorganic triphosphate in the cytosol. Polyphosphate kinase, encoded by WP_091032989.1.
Subsystem: Respiration

- D-4'-Phosphopantothenate + ATP + L-Cysteine → N-((R)-4-Phosphopantothenoyl)-L-cysteine + AMP + H+ + Diphosphate in the cytosol. 4'-Phosphopantothenate:L-cysteine ligase (EC 6.3.2.5), encoded by WP_091034421.1.
Subsystem: CoA Biosynthesis

- H2O + Raffinose → D-Fructose + Melibiose in the periplasm. Raffinose hydrolase (EC 3.2.1.26), no gene assigned.
Subsystem: Alternate Carbon source

- NAD+ + D-Sorbitol → D-Fructose + H+ + NADH in the cytosol. D sorbitol dehydrogenase  D fructose producing (EC 1.1.1.15), encoded by WP_091031381.1 or WP_091039049.1.
Subsystem: Fructose and mannose metabolism

- Phosphoenolpyruvate [cytosol] + D-Sorbitol [extracellular space] → Pyruvate [cytosol] + D-Sorbitol 6-phosphate [cytosol]. D-sorbitol transport via PEP:Pyr PTS, no gene assigned.
Subsystem: PEP-dependent transporter

- Fe2+ + Sirohydrochlorin 2 → 2 H+ + Siroheme in the cytosol. SHCHF2, encoded by WP_091040103.1.
Subsystem: Cofactor Metabolism

- H+ + NADPH + Succinyl-CoA ⇌ CoA + NADP+ + Succinic semialdehyde in the cytosol. Succinyl-coA reductase (NADPH) (EC 1.2.1.76), encoded by WP_091027235.1.
Subsystem: Oxidoreduction of electron transfer metabolites

- ATP [cytosol] + H2O [cytosol] + Succinate [extracellular space] → ADP [cytosol] + H+ [cytosol] + Phosphate [cytosol] + Succinate [cytosol]. Succinate transport via ABC system, encoded by WP_091035618.1.
Subsystem: SUCC transport

- Hydrogen peroxide + Reduced thioredoxin → 2 H2O + Oxidized thioredoxin in the cytosol. Hydrogen peroxide reductase (thioredoxin) (EC 1.11.1.16), encoded by (WP_091033254.1 and WP_091040276.1) or (WP_091040127.1 and WP_091040276.1).
Subsystem: Cofactor and Prosthetic Group Metabolism

- 2-Oxoglutarate + L-Tryptophan ⇌ L-Glutamate + Indolepyruvate in the cytosol. Tryptophan transaminase (EC 2.6.1.27), encoded by WP_091031378.1 or WP_091031617.1 or WP_091033263.1.
Subsystem: Tryptophan metabolism

- ATP [cytosol] + H2O [cytosol] + Urea [periplasm] → ADP [cytosol] + H+ [cytosol] + Phosphate [cytosol] + Urea [cytosol]. Urea transport via ABC system (periplasm), encoded by WP_091027738.1 and WP_091027741.1 and WP_091027743.1 and WP_091027750.1 and WP_091030021.1.
Subsystem: Transport, ABC system